Acetoin degradation in Actinocatenispora sera

Class: Ketone degradation. Proteins placed by automatic annotation (unreviewed entries).

Other members. Genes: acuC (Asera_39570, A0A810L4C5)
